Glycolysis in Lactobacillus xujianguonis

Class: Carbohydrate degradation. Proteins placed by automatic annotation (unreviewed entries).

Sub-pathway: D-glyceraldehyde 3-phosphate and glycerone phosphate from D-glucose
Step 2 of 4: glucose-6-phosphate isomerase (EC 5.3.1.9). Genes: pgi (EJK17_03395, A0A437SWE2)
  alpha-D-glucose 6-phosphate = beta-D-fructose 6-phosphate [RHEA:11816]
Step 3 of 4: 6-phosphofructokinase (EC 2.7.1.11). Genes: pfkA (EJK17_00770, A0A437SY45)
  beta-D-fructose 6-phosphate + ATP = beta-D-fructose 1,6-bisphosphate + ADP + H(+) [RHEA:16109]

Sub-pathway: D-glyceraldehyde 3-phosphate from glycerone phosphate
Step 1 of 1: triose-phosphate isomerase (EC 5.3.1.1). Genes: tpiA (EJK17_08425, A0A437STK0)
  D-glyceraldehyde 3-phosphate = dihydroxyacetone phosphate [RHEA:18585]

Sub-pathway: pyruvate from D-glyceraldehyde 3-phosphate
Step 2 of 5: phosphoglycerate kinase (EC 2.7.2.3). Genes: pgk (EJK17_08430, A0A437STJ0)
  (2R)-3-phosphoglycerate + ATP = (2R)-3-phospho-glyceroyl phosphate + ADP [RHEA:14801]
Step 3 of 5: phosphoglycerate mutase (2,3-diphosphoglycerate-dependent) (EC 5.4.2.11); phosphoglycerate mutase (2,3-diphosphoglycerate-independent) (EC 5.4.2.12). Genes: gpmA (EJK17_10605, A0A437SSI0), gpmA (EJK17_05415, A0A437SV95)
  (2R)-2-phosphoglycerate = (2R)-3-phosphoglycerate [RHEA:15901]
Step 4 of 5: phosphopyruvate hydratase (EC 4.2.1.11). Genes: eno (EJK17_09305, A0A437ST54)
  (2R)-2-phosphoglycerate = phosphoenolpyruvate + H2O [RHEA:10164]
Step 5 of 5: pyruvate kinase (EC 2.7.1.40). Genes: pyk (EJK17_00765, A0A437SYC6)
  pyruvate + ATP = phosphoenolpyruvate + ADP + H(+) [RHEA:18157]
